A KEGG organism pathway
Organism: Arthrobacter jiangjiafuii (Prokaryotes > Bacteria > Actinomycetota > Arthrobacter)
Projected from a reference pathway through KEGG orthologs, so not all of it need apply to this organism.

[Reaction sequence 1]
(1) Acetyl-CoA + Oxaloacetate <=> Citrate. Citrate + CoA <=> Acetyl-CoA + H2O + Oxaloacetate (R00351, EC 2.3.3.1, 2.3.3.5). Catalysed by citrate synthase: KKR91_12920; 2-methylcitrate synthase: KKR91_06225.
(2) Citrate <=> Isocitrate. Citrate <=> cis-Aconitate + H2O (R01325, EC 4.2.1.3). Catalysed by aconitate hydratase A / 2-methylisocitrate dehydratase: KKR91_06930. Then: Isocitrate <=> cis-Aconitate + H2O (R01900, EC 4.2.1.3). Catalysed by aconitate hydratase A / 2-methylisocitrate dehydratase: KKR91_06930. Alternatively: Citrate <=> Isocitrate (R01324, EC 4.2.1.3). Catalysed by aconitate hydratase A / 2-methylisocitrate dehydratase: KKR91_06930.
(3) Isocitrate => 2-Oxoglutarate. Isocitrate + NADP+ <=> Oxalosuccinate + NADPH + H+ (R01899, EC 1.1.1.42). Catalysed by isocitrate dehydrogenase: KKR91_04355. Then: Oxalosuccinate <=> 2-Oxoglutarate + CO2 (R00268, EC 1.1.1.42). Catalysed by isocitrate dehydrogenase: KKR91_04355. Alternatively: Isocitrate + NADP+ <=> 2-Oxoglutarate + CO2 + NADPH + H+ (R00267, EC 1.1.1.42). Catalysed by isocitrate dehydrogenase: KKR91_04355.
(4) 2-Oxoglutarate + Enzyme N6-(lipoyl)lysine => [Dihydrolipoyllysine-residue succinyltransferase] S-succinyldihydrolipoyllysine. 2-Oxoglutarate + Thiamin diphosphate <=> 3-Carboxy-1-hydroxypropyl-ThPP + CO2 (R00621, EC 1.2.4.2). Catalysed by multifunctional 2-oxoglutarate metabolism enzyme: KKR91_12155. Then: 3-Carboxy-1-hydroxypropyl-ThPP + Enzyme N6-(lipoyl)lysine <=> [Dihydrolipoyllysine-residue succinyltransferase] S-succinyldihydrolipoyllysine + Thiamin diphosphate (R03316, EC 1.2.4.2). Catalysed by multifunctional 2-oxoglutarate metabolism enzyme: KKR91_12155. Alternatively: 2-Oxoglutarate + Enzyme N6-(lipoyl)lysine <=> [Dihydrolipoyllysine-residue succinyltransferase] S-succinyldihydrolipoyllysine + CO2 (R01700, EC 1.2.4.2). Catalysed by multifunctional 2-oxoglutarate metabolism enzyme: KKR91_12155.
(5) [Dihydrolipoyllysine-residue succinyltransferase] S-succinyldihydrolipoyllysine <=> Succinyl-CoA + Enzyme N6-(dihydrolipoyl)lysine. Succinyl-CoA + Enzyme N6-(dihydrolipoyl)lysine <=> CoA + [Dihydrolipoyllysine-residue succinyltransferase] S-succinyldihydrolipoyllysine (R02570, EC 2.3.1.61). Catalysed by multifunctional 2-oxoglutarate metabolism enzyme: KKR91_12155.
(6) Enzyme N6-(dihydrolipoyl)lysine <=> Enzyme N6-(lipoyl)lysine. Enzyme N6-(dihydrolipoyl)lysine + NAD+ <=> Enzyme N6-(lipoyl)lysine + NADH + H+ (R07618, EC 1.8.1.4). Catalysed by dihydrolipoyl dehydrogenase: lpdA (KKR91_06750), lpdA (KKR91_09670).
(7) Succinyl-CoA <=> Succinate. ATP + Succinate + CoA <=> ADP + Orthophosphate + Succinyl-CoA (R00405, EC 6.2.1.5). Catalysed by succinyl-CoA synthetase alpha subunit: sucD (KKR91_02975); succinyl-CoA synthetase beta subunit: sucC (KKR91_02970). Alternatively: Succinyl-CoA + Acetate <=> Acetyl-CoA + Succinate (R10343, EC 2.8.3.18). Catalysed by succinyl-CoA:acetate CoA-transferase: KKR91_02735.
(8) Succinate <=> Fumarate. Quinone + Succinate <=> Hydroquinone + Fumarate (R02164, EC 1.3.5.1). Catalysed by succinate dehydrogenase flavoprotein subunit: KKR91_04505; succinate dehydrogenase iron-sulfur subunit: KKR91_04500; succinate dehydrogenase cytochrome b subunit: sdhC (KKR91_04515); succinate dehydrogenase membrane anchor subunit: KKR91_04510.
(9) Fumarate <=> (S)-Malate. (S)-Malate <=> Fumarate + H2O (R01082, EC 4.2.1.2). Catalysed by fumarate hydratase, class II: KKR91_04755.
(10) (S)-Malate => Oxaloacetate. (S)-Malate + Quinone <=> Oxaloacetate + Hydroquinone (R00361, EC 1.1.5.4). Catalysed by malate dehydrogenase (quinone): KKR91_11680.

[Reaction sequence 2]
(1) Pyruvate + Thiamin diphosphate => 2-(alpha-Hydroxyethyl)thiamine diphosphate. Pyruvate + Thiamin diphosphate <=> 2-(alpha-Hydroxyethyl)thiamine diphosphate + CO2 (R00014, EC 1.2.4.1). Catalysed by pyruvate dehydrogenase E1 component: aceE (KKR91_11065).
(2) 2-(alpha-Hydroxyethyl)thiamine diphosphate + Enzyme N6-(lipoyl)lysine <=> [Dihydrolipoyllysine-residue acetyltransferase] S-acetyldihydrolipoyllysine + Thiamin diphosphate (R03270, EC 1.2.4.1). Catalysed by pyruvate dehydrogenase E1 component: aceE.
(3) [Dihydrolipoyllysine-residue acetyltransferase] S-acetyldihydrolipoyllysine <=> Acetyl-CoA + Enzyme N6-(dihydrolipoyl)lysine. Acetyl-CoA + Enzyme N6-(dihydrolipoyl)lysine <=> CoA + [Dihydrolipoyllysine-residue acetyltransferase] S-acetyldihydrolipoyllysine (R02569, EC 2.3.1.12). Catalysed by pyruvate dehydrogenase E2 component (dihydrolipoyllysine-residue acetyltransferase): sucB (KKR91_06745).
- Alternative to steps 1-3: Pyruvate => Acetyl-CoA. Pyruvate + CoA + NAD+ <=> Acetyl-CoA + CO2 + NADH + H+ (R00209, EC 1.2.1.104). Catalysed by pyruvate dehydrogenase E1 component: aceE; dihydrolipoyl dehydrogenase: lpdA; pyruvate dehydrogenase E2 component (dihydrolipoyllysine-residue acetyltransferase): sucB.
(4) Enzyme N6-(dihydrolipoyl)lysine <=> Enzyme N6-(lipoyl)lysine. Reaction R07618 (lpdA), as in step 6 of reaction sequence 1.

[Further reactions]
- Oxaloacetate => Phosphoenolpyruvate. GTP + Oxaloacetate <=> GDP + Phosphoenolpyruvate + CO2 (R00431, EC 4.1.1.32). Catalysed by phosphoenolpyruvate carboxykinase (GTP): KKR91_02020.
- Oxaloacetate => Phosphoenolpyruvate. ITP + Oxaloacetate <=> IDP + Phosphoenolpyruvate + CO2 (R00726, EC 4.1.1.32). Catalysed by phosphoenolpyruvate carboxykinase (GTP): KKR91_02020.
- Pyruvate => Oxaloacetate. ATP + Pyruvate + HCO3- <=> ADP + Orthophosphate + Oxaloacetate (R00344, EC 6.4.1.1). Catalysed by pyruvate carboxylase: KKR91_06440.

The pathway described above: Citrate cycle (TCA cycle) - Arthrobacter jiangjiafuii
KEGG pathway ajg00020
Class: Metabolism > Carbohydrate metabolism

[Modules complete in this genome]
- Citrate cycle, first carbon oxidation, oxaloacetate => 2-oxoglutarate (M00010)
- Citrate cycle, second carbon oxidation, 2-oxoglutarate => oxaloacetate (M00011)
- Gluconeogenesis, oxaloacetate => fructose-6P (M00003)
- Citrate cycle (TCA cycle, Krebs cycle) (M00009)
- Pyruvate oxidation, pyruvate => acetyl-CoA (M00307)
- Methylcitrate cycle (M00982)
